Pathway: Vancomycin resistance - Streptococcus pneumoniae INV200 (serotype 14)
KEGG pathway snv01502
Organism: Streptococcus pneumoniae INV200 (serotype 14) (Prokaryotes > Bacteria > Bacilli > Streptococcus)
The steps and any description are KEGG's general ones. This genome's genes are matched to them by orthology.
Class: Human Diseases > Drug resistance: antimicrobial

Vancomycin (VCM) is a glycopeptide antibiotic agent that inhibits the synthesis of peptidolgycan in the production of bacterial cell walls. It is active in most Gram-positive bacteria and acts by binding to the D-Ala-D-Ala C-terminus of pentapeptide, thus blocking the addition of subunits to the peptidoglycan backbone. The resistance to VCM was first described among enterococci in the late 1980s in Europe. Subsequently, vancomycin-resistant enteococci (VRE) have been observed in many countries. The genes encoding resistance are carried on plasmids that can tranfer themselves from cell to cell and on tranponsons that can jump from plamids to the chromosome. Up to now, at least six resistance operon types are characterized, namely VanA, VanB, VanC, VanD, VanE and VanG. The VanA and VanB operons are detected on plasmids or in the chromosome, whereas the rest are found in the chromosome. In addition, Streptomyces, which is non-pathogenic, non-glycopeptide-producing actinomycete, also shows high-level resistance to VCM. In Streptomyces, novel genes (vanK and vanJ) are characterized with no counterparts found in the resistance clusters of pathogenic bacteria. The expression of vancomycin resistance pathway is induced by the VanS-VanR two component system, and D-Ala-D-Lac or D-Ala-D-Ser dipsipeptides are formed in place of D-Ala-D-Ala dipeptide. Thus, VCM cannot bind to pentadepsipeptide[D-Lac] or pentadepsipeptide[D-Ser]. The D-Ala-D-Lac variation shows high levels of resistance to VCM, especially in VanA type, wheras the D-Ala-D-Ser variation shows low levels of resistance. The modified pepidoglycan can interact with cross-linking enzymes (PBPs), thus cell wall is successfully formed.

Genes:
* ddlA (SPNINV200_14940): D-alanine--D-alanine ligase [K01921; EC 6.3.2.4]
* alr (SPNINV200_15190): alanine racemase [K01775; EC 5.1.1.1]
* murF (SPNINV200_14930): putative UDP-N-acetylmuramoyl-tripeptide--D-alanyl-D-alanine ligase [K01929; EC 6.3.2.10]
* mraY (SPNINV200_03030): phospho-N-acetylmuramoyl-pentapeptide-transfera se [K01000; EC 2.7.8.13]
* murG (SPNINV200_06090): putative UDP-N-acetylglucosamine-N-acetylmuramyl-(pentapeptide)pyr ophosphoryl-undecaprenol N-acetylglucosamine transferase [K02563; EC 2.4.1.227]
* SPNINV200_05560: D-Ala D-Ala carboxypeptidase [K07260; EC 3.4.17.14]
